Thiamine biosynthesis in Falsirhodobacter algicola PG104

Genome GCF_018279165.1 (Alphaproteobacteria); 6 of 11 orthologous groups present.

- ThiD, Hydroxymethylpyrimidine/phosphomethylpyrimidine kinase (COG0351; EC 2.7.1.49;EC 2.7.4.7): GR316_RS11595 (WP_211785299.1, 266 aa)
  4-amino-5-hydroxymethyl-2-methylpyrimidine + ATP = 4-amino-2-methyl-5-(phosphooxymethyl)pyrimidine + ADP + H(+); 4-amino-2-methyl-5-(phosphooxymethyl)pyrimidine + ATP = 4-amino-2-methyl-5-(diphosphooxymethyl)pyrimidine + ADP
- ThiS, Sulfur carrier protein ThiS (COG2104): GR316_RS12400 (WP_211785439.1, 65 aa)
- ThiE, Thiamine monophosphate synthase (COG0352; EC 2.5.1.3): GR316_RS03010 (WP_211784579.1, 206 aa), GR316_RS11590 (WP_211785298.1, 203 aa), GR316_RS12410 (WP_211785441.1, 198 aa)
  (1) 2-[(2R,5Z)-2-carboxy-4-methylthiazol-5(2H)-ylidene]ethyl phosphate + 4-amino-2-methyl-5-(diphosphooxymethyl)pyrimidine + 2 H(+) = thiamine phosphate + CO2 + diphosphate. (2) 2-(2-carboxy-4-methylthiazol-5-yl)ethyl phosphate + 4-amino-2-methyl-5-(diphosphooxymethyl)pyrimidine + 2 H(+) = thiamine phosphate + CO2 + diphosphate. (3) 4-methyl-5-(2-phosphooxyethyl)-thiazole + 4-amino-2-methyl-5-(diphosphooxymethyl)pyrimidine + H(+) = thiamine phosphate + diphosphate
- ThiG, Thiazole synthase ThiGH, ThiG subunit (COG2022; EC 2.8.1.10): GR316_RS12405 (WP_211785440.1, 256 aa)
  [ThiS sulfur-carrier protein]-C-terminal-Gly-aminoethanethioate + 2-iminoacetate + 1-deoxy-D-xylulose 5-phosphate = [ThiS sulfur-carrier protein]-C-terminal Gly-Gly + 2-[(2R,5Z)-2-carboxy-4-methylthiazol-5(2H)-ylidene]ethyl phosphate + 2 H2O + H(+)
- ThiM, Hydroxyethylthiazole kinase (COG2145; EC 2.7.1.50): GR316_RS11585 (WP_249218862.1, 252 aa)
  5-(2-hydroxyethyl)-4-methylthiazole + ATP = 4-methyl-5-(2-phosphooxyethyl)-thiazole + ADP + H(+)
- ThiN, Thiamine pyrophosphokinase (COG1564; EC 2.7.6.2): GR316_RS00825 (WP_211784190.1, 218 aa)
  thiamine + ATP = thiamine diphosphate + AMP + H(+)
Not found in this genome: ThiC (COG0422), ThiI (COG0301), ThiH (COG1060), ThiL (COG0611), ThiR (COG1992)
